A KEGG organism pathway
Organism: Blastococcus saxobsidens (Prokaryotes > Bacteria > Actinomycetota > Blastococcus)
The steps and any description are KEGG's general ones. This genome's genes are matched to them by orthology.

## Genes
ppiB (BLASA_0029): Peptidyl-prolyl cis-trans isomerase B [K03767; EC 5.2.1.8]

The pathway described above: Viral life cycle - HIV-1 - Blastococcus saxobsidens
KEGG pathway bsd03250
Class: Genetic Information Processing > Information processing in viruses
